Pathway: Vancomycin resistance - Orrella daihaiensis
KEGG pathway odh01502
Organism: Orrella daihaiensis (Prokaryotes > Bacteria > Betaproteobacteria > Orrella)
Derived from the reference map by orthology, which does not show that the pathway is active here.
Only part of this genome's gene assignments is listed here.
Class: Human Diseases > Drug resistance: antimicrobial

Vancomycin (VCM) is a glycopeptide antibiotic agent that inhibits the synthesis of peptidolgycan in the production of bacterial cell walls. It is active in most Gram-positive bacteria and acts by binding to the D-Ala-D-Ala C-terminus of pentapeptide, thus blocking the addition of subunits to the peptidoglycan backbone. The resistance to VCM was first described among enterococci in the late 1980s in Europe. Subsequently, vancomycin-resistant enteococci (VRE) have been observed in many countries. The genes encoding resistance are carried on plasmids that can tranfer themselves from cell to cell and on tranponsons that can jump from plamids to the chromosome. Up to now, at least six resistance operon types are characterized, namely VanA, VanB, VanC, VanD, VanE and VanG. The VanA and VanB operons are detected on plasmids or in the chromosome, whereas the rest are found in the chromosome. In addition, Streptomyces, which is non-pathogenic, non-glycopeptide-producing actinomycete, also shows high-level resistance to VCM. In Streptomyces, novel genes (vanK and vanJ) are characterized with no counterparts found in the resistance clusters of pathogenic bacteria. The expression of vancomycin resistance pathway is induced by the VanS-VanR two component system, and D-Ala-D-Lac or D-Ala-D-Ser dipsipeptides are formed in place of D-Ala-D-Ala dipeptide. Thus, VCM cannot bind to pentadepsipeptide[D-Lac] or pentadepsipeptide[D-Ser]. The D-Ala-D-Lac variation shows high levels of resistance to VCM, especially in VanA type, wheras the D-Ala-D-Ser variation shows low levels of resistance. The modified pepidoglycan can interact with cross-linking enzymes (PBPs), thus cell wall is successfully formed.

Genes:
- DHf2319_02635: phospho-N-acetylmuramoyl-pentapeptide-transferase [K01000; EC 2.7.8.13]
- alr (DHf2319_06515): alanine racemase [K01775; EC 5.1.1.1]
- DHf2319_02660: D-alanine--D-alanine ligase [K01921; EC 6.3.2.4]
- murG (DHf2319_02650): undecaprenyldiphospho-muramoylpentapeptide beta-N-acetylglucosaminyltransferase [K02563; EC 2.4.1.227]
